AGORA2 Micrococcus luteus trpE16: Exchange/demand reaction
Organism: Micrococcus luteus trpE16
134 reactions and 102 genes.
Reactions are grouped by the subsystem they have in other AGORA2 strains.

1. Demand for ATP, Cytosolic (DM_atp_c_)
   ATP + H2O -> ADP + H+ + phosphate  (cytoplasm)

2. DNA replication (dreplication)
   -> DNA replication  (cytoplasm)
   Genes: (Micrococcus_luteus_trpE16__.RAST.CDS.2329 or Micrococcus_luteus_trpE16__.RAST.CDS.959) and Micrococcus_luteus_trpE16__.RAST.CDS.267 and unknown gene and Micrococcus_luteus_trpE16__.RAST.CDS.418 and Micrococcus_luteus_trpE16__.RAST.CDS.629 and Micrococcus_luteus_trpE16__.RAST.CDS.588 and Micrococcus_luteus_trpE16__.RAST.CDS.1799 and Micrococcus_luteus_trpE16__.RAST.CDS.5 and unknown genes and Micrococcus_luteus_trpE16__.RAST.CDS.1309 and Micrococcus_luteus_trpE16__.RAST.CDS.1302 and Micrococcus_luteus_trpE16__.RAST.CDS.1233 and unknown genes and Micrococcus_luteus_trpE16__.RAST.CDS.6 and unknown gene and (Micrococcus_luteus_trpE16__.RAST.CDS.1052 or Micrococcus_luteus_trpE16__.RAST.CDS.1332) and Micrococcus_luteus_trpE16__.RAST.CDS.2 and Micrococcus_luteus_trpE16__.RAST.CDS.1226 and Micrococcus_luteus_trpE16__.RAST.CDS.1 and Micrococcus_luteus_trpE16__.RAST.CDS.366 and unknown gene

3. Protein biosynthesis (pbiosynthesis)
   -> Protein biosynthesis  (cytoplasm)
   Genes: Micrococcus_luteus_trpE16__.RAST.CDS.1440 and Micrococcus_luteus_trpE16__.RAST.CDS.854 and Micrococcus_luteus_trpE16__.RAST.CDS.1702 and Micrococcus_luteus_trpE16__.RAST.CDS.1258 and (Micrococcus_luteus_trpE16__.RAST.CDS.594 or Micrococcus_luteus_trpE16__.RAST.CDS.110) and Micrococcus_luteus_trpE16__.RAST.CDS.1230 and Micrococcus_luteus_trpE16__.RAST.CDS.1255 and Micrococcus_luteus_trpE16__.RAST.CDS.906 and Micrococcus_luteus_trpE16__.RAST.CDS.1697 and Micrococcus_luteus_trpE16__.RAST.CDS.977 and Micrococcus_luteus_trpE16__.RAST.CDS.1677 and Micrococcus_luteus_trpE16__.RAST.CDS.1701 and Micrococcus_luteus_trpE16__.RAST.CDS.377 and Micrococcus_luteus_trpE16__.RAST.CDS.1712 and Micrococcus_luteus_trpE16__.RAST.CDS.2328 and Micrococcus_luteus_trpE16__.RAST.CDS.2330 and Micrococcus_luteus_trpE16__.RAST.CDS.120 and Micrococcus_luteus_trpE16__.RAST.CDS.1700 and Micrococcus_luteus_trpE16__.RAST.CDS.1693 and Micrococcus_luteus_trpE16__.RAST.CDS.1676 and Micrococcus_luteus_trpE16__.RAST.CDS.1705 and Micrococcus_luteus_trpE16__.RAST.CDS.1688 and Micrococcus_luteus_trpE16__.RAST.CDS.150 and unknown gene and Micrococcus_luteus_trpE16__.RAST.CDS.848 and Micrococcus_luteus_trpE16__.RAST.CDS.469 and unknown gene and Micrococcus_luteus_trpE16__.RAST.CDS.1681 and Micrococcus_luteus_trpE16__.RAST.CDS.2327 and Micrococcus_luteus_trpE16__.RAST.CDS.1439 and Micrococcus_luteus_trpE16__.RAST.CDS.1718 and Micrococcus_luteus_trpE16__.RAST.CDS.1694 and Micrococcus_luteus_trpE16__.RAST.CDS.998 and Micrococcus_luteus_trpE16__.RAST.CDS.1144 and unknown gene and Micrococcus_luteus_trpE16__.RAST.CDS.1262 and Micrococcus_luteus_trpE16__.RAST.CDS.1703 and Micrococcus_luteus_trpE16__.RAST.CDS.877 and (Micrococcus_luteus_trpE16__.RAST.CDS.1225 or Micrococcus_luteus_trpE16__.RAST.CDS.1224) and Micrococcus_luteus_trpE16__.RAST.CDS.1053 and Micrococcus_luteus_trpE16__.RAST.CDS.1683 and Micrococcus_luteus_trpE16__.RAST.CDS.792 and Micrococcus_luteus_trpE16__.RAST.CDS.1717 and Micrococcus_luteus_trpE16__.RAST.CDS.1682 and Micrococcus_luteus_trpE16__.RAST.CDS.1690 and Micrococcus_luteus_trpE16__.RAST.CDS.1706 and Micrococcus_luteus_trpE16__.RAST.CDS.990 and Micrococcus_luteus_trpE16__.RAST.CDS.1699 and Micrococcus_luteus_trpE16__.RAST.CDS.1691 and Micrococcus_luteus_trpE16__.RAST.CDS.1704 and Micrococcus_luteus_trpE16__.RAST.CDS.1430 and Micrococcus_luteus_trpE16__.RAST.CDS.997 and Micrococcus_luteus_trpE16__.RAST.CDS.2352 and Micrococcus_luteus_trpE16__.RAST.CDS.1264 and Micrococcus_luteus_trpE16__.RAST.CDS.1689 and Micrococcus_luteus_trpE16__.RAST.CDS.1713 and Micrococcus_luteus_trpE16__.RAST.CDS.595 and Micrococcus_luteus_trpE16__.RAST.CDS.114 and Micrococcus_luteus_trpE16__.RAST.CDS.1720 and Micrococcus_luteus_trpE16__.RAST.CDS.1062 and Micrococcus_luteus_trpE16__.RAST.CDS.1698 and unknown gene and Micrococcus_luteus_trpE16__.RAST.CDS.703 and Micrococcus_luteus_trpE16__.RAST.CDS.1414 and unknown gene and Micrococcus_luteus_trpE16__.RAST.CDS.1692 and Micrococcus_luteus_trpE16__.RAST.CDS.1696 and Micrococcus_luteus_trpE16__.RAST.CDS.1905 and Micrococcus_luteus_trpE16__.RAST.CDS.1679 and Micrococcus_luteus_trpE16__.RAST.CDS.1695 and Micrococcus_luteus_trpE16__.RAST.CDS.1707 and Micrococcus_luteus_trpE16__.RAST.CDS.668 and Micrococcus_luteus_trpE16__.RAST.CDS.910 and Micrococcus_luteus_trpE16__.RAST.CDS.593 and Micrococcus_luteus_trpE16__.RAST.CDS.1431 and Micrococcus_luteus_trpE16__.RAST.CDS.1903 and Micrococcus_luteus_trpE16__.RAST.CDS.1904

4. RNA transcription (rtranscription)
   -> RNA transcription  (cytoplasm)
   Genes: Micrococcus_luteus_trpE16__.RAST.CDS.1311 and Micrococcus_luteus_trpE16__.RAST.CDS.1474 and Micrococcus_luteus_trpE16__.RAST.CDS.693 and Micrococcus_luteus_trpE16__.RAST.CDS.1715 and Micrococcus_luteus_trpE16__.RAST.CDS.2338 and Micrococcus_luteus_trpE16__.RAST.CDS.1680 and Micrococcus_luteus_trpE16__.RAST.CDS.2351 and unknown genes and Micrococcus_luteus_trpE16__.RAST.CDS.878 and Micrococcus_luteus_trpE16__.RAST.CDS.1714 and Micrococcus_luteus_trpE16__.RAST.CDS.909 and unknown gene

Boundary reactions, cytoplasm, leaves the system: 2-(Hydroxymethyl)phenol; 4-Hydroxy-benzyl alcohol; 5-deoxyribose; 5-Methylthio-D-ribose; Biotin; teichuronic acid (GlcA + GalNac, 45 repeating unit).

Boundary reactions, extracellular, both ways: meso-2,6-Diaminoheptanedioate; 4-Aminobenzoate; L-cysteate(1-); Acetate; Acetoacetate; Adenine; Adenosine; 2-Oxoglutarate; L-alanine; L-alanyl-L-aspartate; L-alanyl-L-glutamine; L-alanyl-L-glutamate; L-alanylglycine; L-alanyl-L-histidine; L-alanyl-L-leucine; L-alanyl-L-threonine; D-Arabinose; L-asparagine; (R)-3-hydroxybutyrate; Biotin; Butyrate; butanesulfonate; calcium(2+); Cadmium; L-cysteinylglycine; Choline; Chloride; Carbon dioxide; Co2+; Cu2+; L-cysteine; ethanesulfonate; Fe2+; Fe3+; Folate; Formate; D-Fructose; Fumarate; glycolaldehyde; D-glucose; L-glutamate; Glycine; Glycyl-L-asparagine; Glycyl-L-aspartate; glycine betaine; Glycerol; Gly-Cys; Glycyl-L-glutamine; Glycyl-L-glutamate; Glycylleucine; Glycyl-L-methionine; Glycylphenylalanine; Glycylproline; Glycyl-L-tyrosine; Guanine; proton; Water; Hydrogen sulfide; hexanesulfonate; Hg2+; Hypoxanthine; L-isoleucine; Inosine; Isethionic acid; potassium; L-lactate; L-leucine; L-lysine; L-malate; Maltose; Maltohexaose; maltotriose; D-Mannose; D-Methionine; L-methionine; L-methionyl-L-alanine; L-methionine-R-sulfoxide; L-Methionine Sulfoxide; magnesium; Mn2+; 3-(n-Morpholino)Propanesulfonic Acid; Menaquinone 7; Menaquinone 8; methanesulfonate; Sodium; Nicotinate; Nicotinamide; Ammonium; nickel; O2; octadecanoate (n-C18:0); oxalate(2-); Lead; L-phenylalanine; Protoheme; hydrogenphosphate; Propionate; Diphosphate; L-proline; Pyridoxamine; Pyridoxal; Pyridoxine; Pyruvate; Ubiquinone-8; Salicin; L-serine; Siroheme; sulfate; Spermidine; Succinate; Sucrose; sulfoacetate; Taurine; Thiamin; Thymidine; Trehalose; L-tryptophan; tetradecanoate (n-C14:0); uracil; Urea; L-valine; Zinc.

Boundary reactions, cytoplasm, both ways: Produced biomass; Peptidoglycan polymer (n-1 subunits).